Pathway: Glycolysis / Gluconeogenesis - Cucurbita maxima (winter squash)
KEGG pathway cmax00010
Organism: Cucurbita maxima (winter squash) (Eukaryotes > Plants > Eudicots > Cucumber family)
Genes are placed on KEGG's reference pathway by orthology. The organism may not use every step.
Class: Metabolism > Carbohydrate metabolism

Glycolysis is the process of converting glucose into pyruvate and generating small amounts of ATP (energy) and NADH (reducing power). It is a central pathway that produces important precursor metabolites: six-carbon compounds of glucose-6P and fructose-6P and three-carbon compounds of glycerone-P, glyceraldehyde-3P, glycerate-3P, phosphoenolpyruvate, and pyruvate. Acetyl-CoA, another important precursor metabolite, is produced by oxidative decarboxylation of pyruvate. When the enzyme genes of this pathway are examined in completely sequenced genomes, the reaction steps of three-carbon compounds from glycerone-P to pyruvate form a conserved core module, which is found in almost all organisms and which sometimes contains operon structures in bacterial genomes. Gluconeogenesis is a synthesis pathway of glucose from noncarbohydrate precursors. It is essentially a reversal of glycolysis with minor variations of alternative paths.

## Glycolysis (Embden-Meyerhof pathway), glucose => pyruvate (module M00001, complete in this genome)
(1) alpha-D-Glucose => alpha-D-Glucose 6-phosphate. ATP + alpha-D-Glucose <=> ADP + alpha-D-Glucose 6-phosphate (R01786, EC 2.7.1.1). Catalysed by hexokinase: 111465510, 111466822, 111476773, 111477592, 111484000, 111485177, 111485426, 111490727, 111493878, 111499416.
(2) alpha-D-Glucose 6-phosphate <=> D-Fructose 6-phosphate (R13199, EC 5.3.1.9). Catalysed by glucose-6-phosphate isomerase: 111491918, 111495954, 111496419.
(3) D-Fructose 6-phosphate => D-Fructose 1,6-bisphosphate. ATP + D-Fructose 6-phosphate <=> ADP + D-Fructose 1,6-bisphosphate (R00756, EC 2.7.1.11). Catalysed by 6-phosphofructokinase 1: 111469242, 111478077, 111482815, 111485178, 111486396, 111492688, 111498337.
(4) D-Fructose 1,6-bisphosphate <=> Glycerone phosphate + D-Glyceraldehyde 3-phosphate (R01068, EC 4.1.2.13). Catalysed by fructose-bisphosphate aldolase, class I: 111471215, 111476554, 111477896, 111480614, 111481682, 111484005, 111487011, 111489240, 111498313, 111499668.
(5) Glycerone phosphate <=> D-Glyceraldehyde 3-phosphate. D-Glyceraldehyde 3-phosphate <=> Glycerone phosphate (R01015, EC 5.3.1.1). Catalysed by triosephosphate isomerase (TIM): 111484521, 111484585, 111499917, 111499918, 111500005.
(6) D-Glyceraldehyde 3-phosphate <=> 3-Phospho-D-glyceroyl phosphate. D-Glyceraldehyde 3-phosphate + Orthophosphate + NAD+ <=> 3-Phospho-D-glyceroyl phosphate + NADH + H+ (R01061, EC 1.2.1.12). Catalysed by glyceraldehyde 3-phosphate dehydrogenase (phosphorylating): 111468393, 111483781, 111486398, 111487500, 111488909, 111489983, 111489984, 111495144, 111499748.
(7) 3-Phospho-D-glyceroyl phosphate <=> 3-Phospho-D-glycerate. ATP + 3-Phospho-D-glycerate <=> ADP + 3-Phospho-D-glyceroyl phosphate (R01512, EC 2.7.2.3). Catalysed by phosphoglycerate kinase: 111468404, 111481591, 111483926, 111486363, 111499738.
(8) 3-Phospho-D-glycerate <=> 2-Phospho-D-glycerate. 2-Phospho-D-glycerate <=> 3-Phospho-D-glycerate (R01518, EC 5.4.2.11, 5.4.2.12). Catalysed by 2,3-bisphosphoglycerate-dependent phosphoglycerate mutase: 111495946, 111497455; 2,3-bisphosphoglycerate-independent phosphoglycerate mutase: 111465975, 111478204; 2,3-bisphosphoglycerate-dependent phosphoglycerate mutase: 111499700.
(9) 2-Phospho-D-glycerate <=> Phosphoenolpyruvate. 2-Phospho-D-glycerate <=> Phosphoenolpyruvate + H2O (R00658, EC 4.2.1.11). Catalysed by enolase 1/2/3: 111465484, 111471203, 111477992, 111482586, 111493370.
(10) Phosphoenolpyruvate => Pyruvate. ATP + Pyruvate <=> ADP + Phosphoenolpyruvate (R00200, EC 2.7.1.40). Catalysed by pyruvate kinase: 111466507, 111467769, 111470625, 111471200, 111471201, 111475842, 111477988, 111482565, 111482878, 111483663, 111490915, 111491658, 111494735, 111499365.

## Gluconeogenesis, oxaloacetate => fructose-6P (module M00003, complete in this genome)
(1) Oxaloacetate => Phosphoenolpyruvate. ATP + Oxaloacetate <=> ADP + Phosphoenolpyruvate + CO2 (R00341, EC 4.1.1.49). Catalysed by phosphoenolpyruvate carboxykinase (ATP): 111469141, 111478035, 111480249, 111482814, 111497417.
(2) Phosphoenolpyruvate <=> 2-Phospho-D-glycerate. Reaction R00658 (111465484, 111471203, 111477992, 111482586, 111493370), as in step 9 of module M00001.
(3) 2-Phospho-D-glycerate <=> 3-Phospho-D-glycerate. Reaction R01518 (111495946, 111497455, 111465975, 111478204, 111499700), as in step 8 of module M00001.
(4) 3-Phospho-D-glycerate <=> 3-Phospho-D-glyceroyl phosphate. Reaction R01512 (111468404, 111481591, 111483926, 111486363, 111499738), as in step 7 of module M00001.
(5) 3-Phospho-D-glyceroyl phosphate <=> D-Glyceraldehyde 3-phosphate. Reaction R01061 (111468393, 111483781, 111486398, 111487500, 111488909, 111489983, 111489984, 111495144, 111499748), as in step 6 of module M00001.
(6) D-Glyceraldehyde 3-phosphate <=> Glycerone phosphate. Reaction R01015 (111484521, 111484585, 111499917, 111499918, 111500005), as in step 5 of module M00001.
(7) Glycerone phosphate + D-Glyceraldehyde 3-phosphate <=> D-Fructose 1,6-bisphosphate. Reaction R01068 (111471215, 111476554, 111477896, 111480614, 111481682, 111484005, 111487011, 111489240, 111498313, 111499668), as in step 4 of module M00001.
(8) D-Fructose 1,6-bisphosphate => D-Fructose 6-phosphate. D-Fructose 1,6-bisphosphate + H2O <=> D-Fructose 6-phosphate + Orthophosphate (R00762, EC 3.1.3.11). Catalysed by fructose-1,6-bisphosphatase I: 111465886, 111465887, 111470587, 111473878, 111478254, 111480624.

## Pyruvate oxidation, pyruvate => acetyl-CoA (module M00307, complete in this genome)
(1) Pyruvate + Thiamin diphosphate => 2-(alpha-Hydroxyethyl)thiamine diphosphate. Pyruvate + Thiamin diphosphate <=> 2-(alpha-Hydroxyethyl)thiamine diphosphate + CO2 (R00014, EC 1.2.4.1, 4.1.1.1). Catalysed by pyruvate dehydrogenase E1 component subunit alpha: 111488634, 111493973, 111496066; pyruvate dehydrogenase E1 component subunit beta: 111488043, 111490432, 111497694; pyruvate decarboxylase: 111470156, 111478194, 111478567, 111482096, 111497510.
(2) 2-(alpha-Hydroxyethyl)thiamine diphosphate + Enzyme N6-(lipoyl)lysine <=> [Dihydrolipoyllysine-residue acetyltransferase] S-acetyldihydrolipoyllysine + Thiamin diphosphate (R03270, EC 1.2.4.1). Catalysed by pyruvate dehydrogenase E1 component subunit alpha: 111488634, 111493973, 111496066; pyruvate dehydrogenase E1 component subunit beta: 111488043, 111490432, 111497694.
(3) [Dihydrolipoyllysine-residue acetyltransferase] S-acetyldihydrolipoyllysine <=> Acetyl-CoA + Enzyme N6-(dihydrolipoyl)lysine. Acetyl-CoA + Enzyme N6-(dihydrolipoyl)lysine <=> CoA + [Dihydrolipoyllysine-residue acetyltransferase] S-acetyldihydrolipoyllysine (R02569, EC 2.3.1.12). Catalysed by pyruvate dehydrogenase E2 component (dihydrolipoyllysine-residue acetyltransferase): 111471428, 111477148, 111477870, 111479913, 111487198, 111492896.
* Alternative to steps 1-3: Pyruvate => Acetyl-CoA. Pyruvate + CoA + NAD+ <=> Acetyl-CoA + CO2 + NADH + H+ (R00209, EC 1.2.1.104). Catalysed by pyruvate dehydrogenase E1 component subunit alpha: 111488634, 111493973, 111496066; pyruvate dehydrogenase E1 component subunit beta: 111488043, 111490432, 111497694; dihydrolipoyl dehydrogenase: 111470800, 111494297, 111499118; pyruvate dehydrogenase E2 component (dihydrolipoyllysine-residue acetyltransferase): 111471428, 111477148, 111477870, 111479913, 111487198, 111492896.
(4) Enzyme N6-(dihydrolipoyl)lysine <=> Enzyme N6-(lipoyl)lysine. Enzyme N6-(dihydrolipoyl)lysine + NAD+ <=> Enzyme N6-(lipoyl)lysine + NADH + H+ (R07618, EC 1.8.1.4). Catalysed by dihydrolipoyl dehydrogenase: 111470800, 111494297, 111499118.

## Further reactions
* alpha-D-Glucose <=> beta-D-Glucose (R01602, EC 5.1.3.3). Catalysed by aldose 1-epimerase: 111465354, 111482311, 111484817.
* beta-D-Glucose => beta-D-Glucose 6-phosphate. ATP + beta-D-Glucose <=> ADP + beta-D-Glucose 6-phosphate (R01600, EC 2.7.1.1). Catalysed by hexokinase: 111465510, 111466822, 111476773, 111477592, 111484000, 111485177, 111485426, 111490727, 111493878, 111499416.
* alpha-D-Glucose 6-phosphate <=> beta-D-Glucose 6-phosphate (R02739, EC 5.1.3.15, 5.3.1.9). Catalysed by glucose-6-phosphate 1-epimerase: 111468584, 111473344, 111473998, 111480078, 111480930, 111483425, 111492525, 111498730; glucose-6-phosphate isomerase: 111491918, 111495954, 111496419.
* alpha-D-Glucose 6-phosphate <=> beta-D-Fructose 6-phosphate (R02740, EC 5.3.1.9). Catalysed by glucose-6-phosphate isomerase: 111491918, 111495954, 111496419.
* D-Fructose 6-phosphate <=> D-Fructose 1,6-bisphosphate. Diphosphate + D-Fructose 6-phosphate <=> Orthophosphate + D-Fructose 1,6-bisphosphate (R00764, EC 2.7.1.90). Catalysed by diphosphate-dependent phosphofructokinase: 111474521, 111478001, 111480954, 111490400, 111495656, 111497221.
* D-Glyceraldehyde 3-phosphate => 3-Phospho-D-glycerate. D-Glyceraldehyde 3-phosphate + NADP+ + H2O <=> 3-Phospho-D-glycerate + NADPH + H+ (R01058, EC 1.2.1.9). Catalysed by glyceraldehyde-3-phosphate dehydrogenase (NADP+): 111465507.
* 2,3-Bisphospho-D-glycerate => 2-Phospho-D-glycerate. 2,3-Bisphospho-D-glycerate + H2O <=> 2-Phospho-D-glycerate + Orthophosphate (R09532, EC 3.1.3.80). Catalysed by multiple inositol-polyphosphate phosphatase / 2,3-bisphosphoglycerate 3-phosphatase: 111477244, 111491066.
* Pyruvate <=> Phosphoenolpyruvate. ATP + Pyruvate + Orthophosphate <=> AMP + Phosphoenolpyruvate + Diphosphate (R00206, EC 2.7.9.1). Catalysed by pyruvate, orthophosphate dikinase: 111479137.
* Acetate => Acetyl-CoA. ATP + Acetate + CoA <=> AMP + Diphosphate + Acetyl-CoA (R00235, EC 6.2.1.1). Catalysed by acetyl-CoA synthetase: 111482451, 111489370; acetate/butyrate---CoA ligase: 111470789, 111474294, 111479361.
* 2-(alpha-Hydroxyethyl)thiamine diphosphate => Acetaldehyde. Acetaldehyde + Thiamin diphosphate <=> 2-(alpha-Hydroxyethyl)thiamine diphosphate (R00755, EC 4.1.1.1). Catalysed by pyruvate decarboxylase: 111470156, 111478194, 111478567, 111482096, 111497510.
* Acetaldehyde <=> Acetate. Acetaldehyde + NAD+ + H2O <=> Acetate + NADH + H+ (R00710, EC 1.2.1.3). Catalysed by aldehyde dehydrogenase (NAD+): 111477050, 111477051, 111480266, 111482755, 111490731, 111491755, 111496434, 111498024; aldehyde dehydrogenase family 7 member A1: 111488616.
* (S)-Lactate <=> Pyruvate. (S)-Lactate + NAD+ <=> Pyruvate + NADH + H+ (R00703, EC 1.1.1.27). Catalysed by L-lactate dehydrogenase: 111468835, 111491257.
* Ethanol <=> Acetaldehyde. Ethanol + NADP+ <=> Acetaldehyde + NADPH + H+ (R00746, EC 1.1.1.2). Catalysed by alcohol dehydrogenase (NADP+): 111466251, 111470262, 111478279.
* Ethanol <=> Acetaldehyde. Ethanol + NAD+ <=> Acetaldehyde + NADH + H+ (R00754, EC 1.1.1.1). Catalysed by alcohol dehydrogenase: 111469055, 111491119, 111495637; S-(hydroxymethyl)glutathione dehydrogenase / alcohol dehydrogenase: 111488173, 111493972, 111493977, 111493979, 111493980, 111493981, 111498147; alcohol dehydrogenase class-P: 111469055, 111473986, 111480592, 111480672, 111491119, 111495637.
* D-Glucose 1-phosphate <=> alpha-D-Glucose 6-phosphate (R00959, EC 5.4.2.2). Catalysed by phosphoglucomutase: 111468945, 111472098, 111487591, 111490889.

## Compounds on the reference map, across all species
Pyruvate; Acetyl-CoA; D-Glucose; Acetate; Oxaloacetate; Thiamin diphosphate; Phosphoenolpyruvate; Acetaldehyde; D-Fructose 6-phosphate; D-Glucose 1-phosphate; Glycerone phosphate; D-Glyceraldehyde 3-phosphate; (S)-Lactate; 3-Phospho-D-glycerate; beta-D-Glucose; 3-Phospho-D-glyceroyl phosphate; alpha-D-Glucose; D-Fructose 1,6-bisphosphate; Ethanol; 2-Phospho-D-glycerate; alpha-D-Glucose 6-phosphate; 2,3-Bisphospho-D-glycerate; beta-D-Glucose 6-phosphate; Salicin; 2-(alpha-Hydroxyethyl)thiamine diphosphate; Arbutin; Arbutin 6-phosphate; Salicin 6-phosphate; Enzyme N6-(lipoyl)lysine; Enzyme N6-(dihydrolipoyl)lysine; [Dihydrolipoyllysine-residue acetyltransferase] S-acetyldihydrolipoyllysine

## Modules complete in this genome
* Glycolysis, core module involving three-carbon compounds (M00002)
* Gluconeogenesis, oxaloacetate => fructose-6P (M00003)
* Glycolysis (Embden-Meyerhof pathway), glucose => pyruvate (M00001)
* Pyruvate oxidation, pyruvate => acetyl-CoA (M00307)

## Related pathways
* Citrate cycle (TCA cycle); Pentose phosphate pathway; Starch and sucrose metabolism; Pyruvate metabolism; Propanoate metabolism; Carbon fixation by Calvin cycle
